A KEGG organism pathway
Organism: Dokdonia sp. 4H-3-7-5 (Prokaryotes > Bacteria > Bacteroidota > Dokdonia)
Projected from a reference pathway through KEGG orthologs, so not all of it need apply to this organism.

## Reaction sequence 1 (genes listed for only part of it)
(1) UDP-N-acetyl-alpha-D-glucosamine => UDP-3-O-(3-hydroxytetradecanoyl)-N-acetylglucosamine. (3R)-3-Hydroxytetradecanoyl-[acyl-carrier protein] + UDP-N-acetyl-alpha-D-glucosamine <=> Acyl-carrier protein + UDP-3-O-(3-hydroxytetradecanoyl)-N-acetylglucosamine (R04567, EC 2.3.1.129). Catalysed by UDP-N-acetylglucosamine acyltransferase: Krodi_2545.
(2) UDP-3-O-(3-hydroxytetradecanoyl)-N-acetylglucosamine => UDP-3-O-(3-hydroxytetradecanoyl)-D-glucosamine. UDP-3-O-(3-hydroxytetradecanoyl)-N-acetylglucosamine + H2O <=> UDP-3-O-(3-hydroxytetradecanoyl)-D-glucosamine + Acetate (R04587, EC 3.5.1.108). Catalysed by UDP-3-O-[3-hydroxymyristoyl] N-acetylglucosamine deacetylase / 3-hydroxyacyl-[acyl-carrier-protein] dehydratase: Krodi_2544.
(3) UDP-3-O-(3-hydroxytetradecanoyl)-D-glucosamine => UDP-2,3-bis(3-hydroxytetradecanoyl)glucosamine. UDP-3-O-(3-hydroxytetradecanoyl)-D-glucosamine + (3R)-3-Hydroxytetradecanoyl-[acyl-carrier protein] <=> UDP-2,3-bis(3-hydroxytetradecanoyl)glucosamine + Acyl-carrier protein (R04550, EC 2.3.1.191). Catalysed by UDP-3-O-[3-hydroxymyristoyl] glucosamine N-acyltransferase: Krodi_2543, Krodi_2547.
(4) UDP-2,3-bis(3-hydroxytetradecanoyl)glucosamine => Lipid X. UDP-2,3-bis(3-hydroxytetradecanoyl)glucosamine + H2O <=> UMP + Lipid X (R04549, EC 3.6.1.54). Catalysed by UDP-2,3-diacylglucosamine hydrolase: Krodi_1078.
(5) UDP-2,3-bis(3-hydroxytetradecanoyl)glucosamine + Lipid X => Lipid A disaccharide. UDP-2,3-bis(3-hydroxytetradecanoyl)glucosamine + Lipid X <=> UDP + Lipid A disaccharide (R04606, EC 2.4.1.182). Catalysed by lipid-A-disaccharide synthase: Krodi_0606.
(6) Lipid A disaccharide => 2,3,2'3'-Tetrakis(3-hydroxytetradecanoyl)-D-glucosaminyl-1,6-beta-D-glucosamine 1,4'-bisphosphate. ATP + Lipid A disaccharide <=> ADP + 2,3,2'3'-Tetrakis(3-hydroxytetradecanoyl)-D-glucosaminyl-1,6-beta-D-glucosamine 1,4'-bisphosphate (R04657, EC 2.7.1.130). Catalysed by tetraacyldisaccharide 4'-kinase: Krodi_1773.
(7) 2,3,2'3'-Tetrakis(3-hydroxytetradecanoyl)-D-glucosaminyl-1,6-beta-D-glucosamine 1,4'-bisphosphate => 3-Deoxy-D-manno-octulosonyl-lipid IV(A). 2,3,2'3'-Tetrakis(3-hydroxytetradecanoyl)-D-glucosaminyl-1,6-beta-D-glucosamine 1,4'-bisphosphate + CMP-3-deoxy-D-manno-octulosonate <=> 3-Deoxy-D-manno-octulosonyl-lipid IV(A) + CMP (R04658, EC 2.4.99.12). Catalysed by 3-deoxy-D-manno-octulosonic-acid transferase: Krodi_0795.
(8) 3-Deoxy-D-manno-octulosonyl-lipid IV(A) => KDO2-lipid IVA. 3-Deoxy-D-manno-octulosonyl-lipid IV(A) + CMP-3-deoxy-D-manno-octulosonate <=> KDO2-lipid IVA + CMP (R05074, EC 2.4.99.13). Catalysed by 3-deoxy-D-manno-octulosonic-acid transferase: Krodi_0795.
(9) KDO2-lipid IVA => Lauroyl-KDO2-lipid IV(A). Dodecanoyl-[acyl-carrier protein] + KDO2-lipid IVA <=> Lauroyl-KDO2-lipid IV(A) + Acyl-carrier protein (R05146, EC 2.3.1.241). Catalysed by Kdo2-lipid IVA lauroyltransferase/acyltransferase: Krodi_2814.
(10) Lauroyl-KDO2-lipid IV(A) => KDO2-lipid A. Reaction R05075. No gene is listed for this step.

## Further reactions
- 4'-Dephosphorylated 1-PEtN-KDO-lipid A => H. pylori KDO-lipid A. 4'-Dephosphorylated 1-PEtN-KDO-lipid A + H2O <=> H. pylori KDO-lipid A + (R)-3-(Tetradecanoyloxy)hexadecanoic acid (R12204, EC 3.1.1.-). Catalysed by lipid A 3-O-deacylase: Krodi_1676, Krodi_0659.
- KDO2-lipid A => 3'-O-Deacylated KDO2-lipid A. KDO2-lipid A + H2O <=> 3'-O-Deacylated KDO2-lipid A + (R)-3-(Tetradecanoyloxy)tetradecanoic acid (R12196, EC 3.1.1.-). Catalysed by lipid A 3-O-deacylase: Krodi_1676, Krodi_0659.
- D-Arabinose 5-phosphate => 3-Deoxy-D-manno-octulosonate 8-phosphate. 3-Deoxy-D-manno-octulosonate 8-phosphate + Orthophosphate <=> Phosphoenolpyruvate + D-Arabinose 5-phosphate + H2O (R03254, EC 2.5.1.55). Catalysed by 2-dehydro-3-deoxyphosphooctonate aldolase (KDO 8-P synthase): Krodi_1767.
- 3-Deoxy-D-manno-octulosonate 8-phosphate => 3-Deoxy-D-manno-octulosonate. 3-Deoxy-D-manno-octulosonate 8-phosphate + H2O <=> 3-Deoxy-D-manno-octulosonate + Orthophosphate (R03350, EC 3.1.3.45). Catalysed by 3-deoxy-D-manno-octulosonate 8-phosphate phosphatase (KDO 8-P phosphatase): Krodi_2299.
- 3-Deoxy-D-manno-octulosonate => CMP-3-deoxy-D-manno-octulosonate. CTP + 3-Deoxy-D-manno-octulosonate <=> Diphosphate + CMP-3-deoxy-D-manno-octulosonate (R03351, EC 2.7.7.38). Catalysed by 3-deoxy-manno-octulosonate cytidylyltransferase (CMP-KDO synthetase): Krodi_2794.
- Octadecanoyl-[acyl-carrier protein] + H. pylori KDO2-lipid IVA <=> Stearoyl-KDO2-lipid IVA + Acyl-carrier protein (R12193, EC 2.3.1.-). Catalysed by Kdo2-lipid IVA lauroyltransferase/acyltransferase: Krodi_2814.
- D-Arabinose 5-phosphate <=> D-Ribulose 5-phosphate (R01530, EC 5.3.1.13). Catalysed by arabinose-5-phosphate isomerase: Krodi_0381.
- 3-Deoxy-D-manno-octulosonyl-lipid IV(A) + CMP-3-deoxy-D-manno-octulosonate <=> Di[3-deoxy-D-manno-octulosonyl]-lipid IV(A) + CMP (R06285, EC 2.4.99.13). Catalysed by 3-deoxy-D-manno-octulosonic-acid transferase: Krodi_0795.

## Other genes on the map
- Krodi_1193: O-antigen polymerase [K02847; EC 2.4.99.26]

This pathway is Lipopolysaccharide biosynthesis - Dokdonia sp. 4H-3-7-5.
KEGG pathway kdi00540
Class: Metabolism > Glycan biosynthesis and metabolism

Lipopolysaccharide (LPS) is the major component of the outer membrane of Gram-negative bacteria consisting of three domains: a hydrophobic anchor called lipid A, a non-repeating core oligosaccharide (OS) and a repetitive glycan polymer called O-antigen or O-polysaccharide (O-PS). The enzymes for the biosynthesis of lipid A are well conserved among Gram-negative bacterial species. The core OS connecting lipid A with O-antigen is divided into inner and outer parts. Five core types, K-12 and R1-R4, are identified in Escherichia coli, with the common inner part composed of Kdo (ketodeoxyoctulosonic acid) and Hep (heptose) residues and the outer part made of various sugar residues. O-antigen is the most variable part used for serotyping of pathogenic Escherichia coli, where about 170 types are known. All three domains are involved in toxicity, pathogenicity, antimicrobial resistance and other activities.
